ecModel_batch_improved (Yeast-Species-GEMs, ec_Lachancea_fermentati_GEM): Pentose and glucuronate interconversions
Organism: Lachancea fermentati
16 reactions and 14 genes.

1. alcohol dehydrogenase (glycerol, NADP), EC 1.1.1.-, 1.1.1.21
   D-glyceraldehyde + H+ + NADPH → glycerol + NADP(+)  (cytoplasm)
   Genes: A0A1G4MER4_LACFM or A0A1G4MEW5_LACFM or A0A1G4M8D4_LACFM

2. aldehyde dehydrogenase (2-methylbutanol, NADP), EC 1.1.1.-, 1.1.1.2
   2-methylbutanal + H+ + NADPH → 2-methylbutanol + NADP(+)  (cytoplasm)
   Genes: A0A1G4MB31_LACFM or A0A1G4MCX3_LACFM or A0A1G4MEW5_LACFM or A0A1G4M7E2_LACFM

3. aldehyde dehydrogenase (2-phenylethanol, NADP), EC 1.1.1.2
   H+ + NADPH + phenylacetaldehyde → 2-phenylethanol + NADP(+)  (cytoplasm)
   Genes: A0A1G4MB31_LACFM or A0A1G4MCX3_LACFM or A0A1G4M7E2_LACFM

4. aldehyde dehydrogenase (isoamyl alcohol, NADP), EC 1.1.1.2
   3-methylbutanal + H+ + NADPH → isoamylol + NADP(+)  (cytoplasm)
   Genes: A0A1G4MB31_LACFM or A0A1G4MCX3_LACFM or A0A1G4M7E2_LACFM

5. aldehyde dehydrogenase (isobutyl alcohol, NADP), EC 1.1.1.2
   H+ + isobutyraldehyde + NADPH → isobutanol + NADP(+)  (cytoplasm)
   Genes: A0A1G4MB31_LACFM or A0A1G4MCX3_LACFM or A0A1G4M7E2_LACFM

6. arabinose reductase, EC 1.1.1.-, 1.1.1.21
   H+ + L-arabinose + NADPH → L-arabinitol + NADP(+)  (cytoplasm)
   Genes: A0A1G4MER4_LACFM or A0A1G4M8D4_LACFM

7. D-sorbitol dehydrogenase (D-fructose producing), EC 1.1.1.14
   D-glucitol + NAD → D-fructose + H+ + NADH  (cytoplasm)
   Genes: A0A1G4M799_LACFM

8. L-lactaldehyde:NADP+ 1-oxidoreductase, EC 1.1.1.-, 1.1.1.21, 1.1.1.265, 1.1.1.283
   H+ + methylglyoxal + NADPH → (S)-lactaldehyde + NADP(+)  (cytoplasm)
   Genes: A0A1G4MER4_LACFM or A0A1G4M8Z4_LACFM or A0A1G4MAI8_LACFM or A0A1G4M8D4_LACFM or A0A1G4MIF6_LACFM or A0A1G4MI98_LACFM

9. L-sorbitol dehydrogenase (L-sorbose-producing), EC 1.1.1.14
   L-glucitol + NAD → H+ + L-sorbose + NADH  (cytoplasm)
   Genes: A0A1G4M799_LACFM

10. xylose reductase, EC 1.1.1.-, 1.1.1.21
   D-xylose + H+ + NADPH → NADP(+) + xylitol  (cytoplasm)
   Genes: A0A1G4MER4_LACFM or A0A1G4M8D4_LACFM

11. xylitol dehydrogenase (D-xyulose-forming), EC 1.1.1.9
   NAD + xylitol → D-xylulose + H+ + NADH  (cytoplasm)
   Genes: A0A1G4M799_LACFM

12. xylulokinase, EC 2.7.1.17
   ATP + D-xylulose → ADP + D-xylulose 5-phosphate + H+  (cytoplasm)
   Genes: A0A1G4M7E7_LACFM

13. ribulose 5-phosphate 3-epimerase (reversible) (No1)
   D-xylulose 5-phosphate + 2.1368e-07 prot_A0A1G4MHJ5 → D-ribulose 5-phosphate  (cytoplasm)
   Genes: A0A1G4MHJ5_LACFM

14. ribulose 5-phosphate 3-epimerase (No1)
   D-ribulose 5-phosphate + 2.1368e-07 prot_A0A1G4MHJ5 → D-xylulose 5-phosphate  (cytoplasm)
   Genes: A0A1G4MHJ5_LACFM

15. UTP-glucose-1-phosphate uridylyltransferase (No1)
   D-glucose 1-phosphate + H+ + UTP + 6.9444e-06 prot_A0A1G4MKQ6 → diphosphate + UDP-D-glucose  (cytoplasm)
   Genes: A0A1G4MKQ6_LACFM

16. UTP-glucose-1-phosphate uridylyltransferase (reversible) (No1)
   diphosphate + UDP-D-glucose + 4.3745e-05 prot_A0A1G4MKQ6 → D-glucose 1-phosphate + H+ + UTP  (cytoplasm)
   Genes: A0A1G4MKQ6_LACFM